DUMP biosynthesis in Gemmatimonas groenlandica

Class: Pyrimidine metabolism. Proteins placed by automatic annotation (unreviewed entries).

Sub-pathway: dUMP from dCTP (dUTP route)
Step 1 of 2: dCTP deaminase (EC 3.5.4.13). Genes: dcd (HKW67_05730, A0A6M4INP5)
  dCTP + H2O + H(+) = dUTP + NH4(+) [RHEA:22680]
